A KEGG organism pathway
Organism: Acinonyx jubatus (cheetah) (Eukaryotes > Animals > Mammals > Carnivora)
Derived from the reference map by orthology, which does not show that the pathway is active here.

Reaction sequence 1:
(1) L-Lysine => N6-(L-1,3-Dicarboxypropyl)-L-lysine. N6-(L-1,3-Dicarboxypropyl)-L-lysine + NADP+ + H2O <=> L-Lysine + 2-Oxoglutarate + NADPH + H+ (R00716, EC 1.5.1.8). Catalysed by alpha-aminoadipic semialdehyde synthase: AASS (106970654).
(2) N6-(L-1,3-Dicarboxypropyl)-L-lysine <=> L-2-Aminoadipate 6-semialdehyde. N6-(L-1,3-Dicarboxypropyl)-L-lysine + NAD+ + H2O <=> L-Glutamate + L-2-Aminoadipate 6-semialdehyde + NADH + H+ (R02313, EC 1.5.1.9). Catalysed by alpha-aminoadipic semialdehyde synthase: AASS.
(3) L-2-Aminoadipate 6-semialdehyde => L-2-Aminoadipate. L-2-Aminoadipate 6-semialdehyde + NAD+ + H2O <=> L-2-Aminoadipate + NADH + H+ (R03102, EC 1.2.1.31). Catalysed by aldehyde dehydrogenase family 7 member A1: ALDH7A1 (106970741). Alternatively: L-2-Aminoadipate 6-semialdehyde + NADP+ + H2O <=> L-2-Aminoadipate + NADPH + H+ (R03103, EC 1.2.1.31). Catalysed by aldehyde dehydrogenase family 7 member A1: ALDH7A1.
(4) L-2-Aminoadipate <=> 2-Oxoadipate. L-2-Aminoadipate + 2-Oxoglutarate <=> 2-Oxoadipate + L-Glutamate (R01939, EC 2.6.1.39). Catalysed by kynurenine/2-aminoadipate aminotransferase: AADAT (106985264).
(5) 2-Oxoadipate + Enzyme N6-(lipoyl)lysine => [Dihydrolipoyllysine-residue succinyltransferase] S-glutaryldihydrolipoyllysine. 2-Oxoadipate + Enzyme N6-(lipoyl)lysine <=> [Dihydrolipoyllysine-residue succinyltransferase] S-glutaryldihydrolipoyllysine + CO2 (R01940, EC 1.2.4.-). Catalysed by 2-oxoadipate dehydrogenase E1 component: DHTKD1 (106971004). Alternatively: 2-Oxoadipate + Thiamin diphosphate <=> 4-Carboxy-1-hydroxybutyryl-ThPP + CO2 (R13166, EC 1.2.4.-). Catalysed by 2-oxoadipate dehydrogenase E1 component: DHTKD1. Then: 4-Carboxy-1-hydroxybutyryl-ThPP + Enzyme N6-(lipoyl)lysine <=> [Dihydrolipoyllysine-residue succinyltransferase] S-glutaryldihydrolipoyllysine + Thiamin diphosphate (R13167, EC 1.2.4.-). Catalysed by 2-oxoadipate dehydrogenase E1 component: DHTKD1.
(6) [Dihydrolipoyllysine-residue succinyltransferase] S-glutaryldihydrolipoyllysine => Glutaryl-CoA. Glutaryl-CoA + Enzyme N6-(dihydrolipoyl)lysine <=> CoA + [Dihydrolipoyllysine-residue succinyltransferase] S-glutaryldihydrolipoyllysine (R02571, EC 2.3.1.61). Catalysed by 2-oxoglutarate dehydrogenase E2 component (dihydrolipoamide succinyltransferase): DLST (106974359).
* Alternative to steps 5-6: 2-Oxoadipate => Glutaryl-CoA. 2-Oxoadipate + CoA + NAD+ <=> Glutaryl-CoA + CO2 + NADH + H+ (R01933, EC 1.2.1.-). Catalysed by dihydrolipoyl dehydrogenase: DLD (106980658); 2-oxoglutarate dehydrogenase E2 component (dihydrolipoamide succinyltransferase): DLST; 2-oxoadipate dehydrogenase E1 component: DHTKD1.
(7) New starting compound: Enzyme N6-(dihydrolipoyl)lysine => Enzyme N6-(lipoyl)lysine. Enzyme N6-(dihydrolipoyl)lysine + NAD+ <=> Enzyme N6-(lipoyl)lysine + NADH + H+ (R07618, EC 1.8.1.4). Catalysed by dihydrolipoyl dehydrogenase: DLD.
(8) From the product of step 6: Glutaryl-CoA => Crotonoyl-CoA. Glutaryl-CoA + Electron-transferring flavoprotein <=> Crotonoyl-CoA + Reduced electron-transferring flavoprotein + CO2 (R02488, EC 1.3.8.6). Catalysed by glutaryl-CoA dehydrogenase: GCDH (106985606).
(9) Crotonoyl-CoA => (S)-3-Hydroxybutanoyl-CoA. (S)-3-Hydroxybutanoyl-CoA <=> Crotonoyl-CoA + H2O (R03026, EC 4.2.1.17). Catalysed by enoyl-CoA hydratase: ECHS1 (106987505); enoyl-CoA hydratase / 3-hydroxyacyl-CoA dehydrogenase / 3,2-trans-enoyl-CoA isomerase: EHHADH (106967987); enoyl-CoA hydratase / long-chain 3-hydroxyacyl-CoA dehydrogenase: HADHA (106967830).
(10) (S)-3-Hydroxybutanoyl-CoA <=> Acetoacetyl-CoA. (S)-3-Hydroxybutanoyl-CoA + NAD+ <=> Acetoacetyl-CoA + NADH + H+ (R01975, EC 1.1.1.35). Catalysed by 3-hydroxyacyl-CoA dehydrogenase: HADH (106983658); enoyl-CoA hydratase / 3-hydroxyacyl-CoA dehydrogenase / 3,2-trans-enoyl-CoA isomerase: EHHADH.

Further reactions:
* Acetoacetyl-CoA => Acetyl-CoA. 2 Acetyl-CoA <=> CoA + Acetoacetyl-CoA (R00238, EC 2.3.1.9). Catalysed by acetyl-CoA C-acetyltransferase: ACAT2 (106965976), ACAT1 (106984344).
* L-Pipecolate => (S)-2,3,4,5-Tetrahydropyridine-2-carboxylate. L-Pipecolate + Oxygen <=> (S)-2,3,4,5-Tetrahydropyridine-2-carboxylate + Hydrogen peroxide (R02204, EC 1.5.3.7). Catalysed by sarcosine oxidase / L-pipecolate oxidase: PIPOX (106983269).
* Protein lysine => Procollagen 5-hydroxy-L-lysine. Protein lysine + 2-Oxoglutarate + Oxygen <=> Procollagen 5-hydroxy-L-lysine + Succinate + CO2 (R03376, EC 1.14.11.4). Catalysed by procollagen-lysine,2-oxoglutarate 5-dioxygenase 1: PLOD1 (106971863); procollagen-lysine,2-oxoglutarate 5-dioxygenase 2: PLOD2 (106975178); lysyl hydroxylase/galactosyltransferase/glucosyltransferase: PLOD3 (106988106).
* Procollagen 5-hydroxy-L-lysine => 5-(D-Galactosyloxy)-L-lysine-procollagen. UDP-alpha-D-galactose + Procollagen 5-hydroxy-L-lysine <=> UDP + 5-(D-Galactosyloxy)-L-lysine-procollagen (R03380, EC 2.4.1.50). Catalysed by collagen beta-1,O-galactosyltransferase: COLGALT1 (106969160), COLGALT2 (106975927); lysyl hydroxylase/galactosyltransferase/glucosyltransferase: PLOD3.
* L-Hydroxylysine => 5-Phosphooxy-L-lysine. GTP + L-Hydroxylysine <=> GDP + 5-Phosphooxy-L-lysine (R03378, EC 2.7.1.81). Catalysed by hydroxylysine kinase: HYKK (106988498).
* 5-Phosphooxy-L-lysine => L-2-Aminoadipate 6-semialdehyde. 5-Phosphooxy-L-lysine + H2O <=> L-2-Aminoadipate 6-semialdehyde + Ammonia + Orthophosphate (R10270, EC 4.2.3.134). Catalysed by 5-phosphonooxy-L-lysine phospho-lyase: PHYKPL (106969712).
* Protein lysine => Protein N6-methyl-L-lysine. Protein lysine + S-Adenosyl-L-methionine <=> Protein N6-methyl-L-lysine + S-Adenosyl-L-homocysteine (R03875, EC 2.1.1.354, 2.1.1.355, 2.1.1.356, 2.1.1.357, 2.1.1.359, 2.1.1.360, 2.1.1.361, 2.1.1.364, 2.1.1.367, 2.1.1.370, 2.1.1.371, 2.1.1.60). Catalysed by [histone H3]-lysine9 N-methyltransferase (ecotropic virus integration site 1 protein): MECOM (106990036); [histone H3]-lysine4 N-trimethyltransferase ASH1L: ASH1L (106981535); [histone H3]-lysine4 N-trimethyltransferase MLL1: KMT2A (106966460); [histone H3]-lysine4 N-trimethyltransferase MLL2: KMT2D (106969329); [histone H3]-lysine4 N-trimethyltransferase MLL3: KMT2C (106984461); [histone H3]-lysine4 N-trimethyltransferase MLL5: KMT2E (106978485); [histone H3]-lysine9 N-trimethyltransferase SUV39H: SUV39H1 (106970864), SUV39H2 (106971016); [histone H3]-lysine9 N-trimethyltransferase EHMT: EHMT2 (106983481), EHMT1 (106989056); [histone H3]-lysine4 N-trimethyltransferase SETD1: SETD1B (106967594), SETD1A (106979084); [histone H3]-lysine36 N-trimethyltransferase: SETD2 (106969033); [histone H3]-lysine36 N-dimethyltransferase NSD2: NSD2 (106978842); [histone H3]-lysine4 N-dimethyltransferase / [histone H3]-lysine27 N-dimethyltransferase: NSD3 (106978378); [histone H3]-lysine4/36 N-trimethyltransferase SMYD: SMYD2 (106966796), SMYD3 (106968611), SMYD1 (106978140); [histone H3]-lysine79 N-trimethyltransferase: DOT1L (106983698); [histone H4]-lysine20 N-methyltransferase SETD8: KMT5A (106967577); [histone H3]-lysine27 N-trimethyltransferase EZH2: EZH2 (106981407); [histone H3]-lysine4 N-methyltransferase: SETD7 (106976180); [histone H3]-lysine9 N-trimethyltransferase PRDM2: PRDM2 (106988167); [histone H3]-lysine36 N-dimethyltransferase SETMAR: 106978956; [histone H3]-lysine4 N-trimethyltransferase MLL4: KMT2B (106974745); [histone H3]-lysine36 N-dimethyltransferase NSD1: NSD1 (106975404); [histone H3]-lysine27 N-trimethyltransferase EZH1: EZH1 (106972615); calmodulin-lysine N-methyltransferase: CAMKMT (106984843); [histone H4]-lysine20 N-methyltransferase PRDM6: PRDM6 (106975271); [histone H3]-lysine4 N-trimethyltransferase PRDM7/9: PRDM7 (106985288); [histone H3]-lysine9 N-methyltransferase: PRDM16 (106984161).
* Protein N6-methyl-L-lysine => Protein N6,N6-dimethyl-L-lysine. S-Adenosyl-L-methionine + Protein N6-methyl-L-lysine <=> S-Adenosyl-L-homocysteine + Protein N6,N6-dimethyl-L-lysine (R04866, EC 2.1.1.354, 2.1.1.355, 2.1.1.356, 2.1.1.357, 2.1.1.359, 2.1.1.360, 2.1.1.362, 2.1.1.370, 2.1.1.371, 2.1.1.60). Catalysed by [histone H3]-lysine4 N-trimethyltransferase ASH1L: ASH1L; [histone H3]-lysine4 N-trimethyltransferase MLL1: KMT2A; [histone H3]-lysine4 N-trimethyltransferase MLL2: KMT2D; [histone H3]-lysine4 N-trimethyltransferase MLL3: KMT2C; [histone H3]-lysine4 N-trimethyltransferase MLL5: KMT2E; [histone H3]-lysine9 N-trimethyltransferase SUV39H: SUV39H1, SUV39H2; [histone H3]-lysine9 N-trimethyltransferase EHMT: EHMT2, EHMT1; [histone H3]-lysine4 N-trimethyltransferase SETD1: SETD1B, SETD1A; [histone H3]-lysine36 N-trimethyltransferase: SETD2; [histone H3]-lysine36 N-dimethyltransferase NSD2: NSD2; [histone H3]-lysine4 N-dimethyltransferase / [histone H3]-lysine27 N-dimethyltransferase: NSD3; [histone H3]-lysine4/36 N-trimethyltransferase SMYD: SMYD2, SMYD3, SMYD1; [histone H3]-lysine79 N-trimethyltransferase: DOT1L; [histone H4]-N-methyl-L-lysine20 N-methyltransferase: KMT5B (106971172), KMT5C (106980935); [histone H3]-lysine27 N-trimethyltransferase EZH2: EZH2; [histone H3]-lysine9 N-trimethyltransferase PRDM2: PRDM2; [histone H3]-lysine36 N-dimethyltransferase SETMAR: 106978956; [histone H3]-lysine4 N-trimethyltransferase MLL4: KMT2B; [histone H3]-lysine36 N-dimethyltransferase NSD1: NSD1; [histone H3]-lysine27 N-trimethyltransferase EZH1: EZH1; calmodulin-lysine N-methyltransferase: CAMKMT; [histone H3]-lysine4 N-trimethyltransferase PRDM7/9: PRDM7.
* Protein N6,N6-dimethyl-L-lysine => Protein N6,N6,N6-trimethyl-L-lysine. S-Adenosyl-L-methionine + Protein N6,N6-dimethyl-L-lysine <=> S-Adenosyl-L-homocysteine + Protein N6,N6,N6-trimethyl-L-lysine (R04867, EC 2.1.1.354, 2.1.1.355, 2.1.1.356, 2.1.1.359, 2.1.1.360, 2.1.1.366, 2.1.1.60). Catalysed by [histone H3]-lysine4 N-trimethyltransferase ASH1L: ASH1L; [histone H3]-lysine4 N-trimethyltransferase MLL1: KMT2A; [histone H3]-lysine4 N-trimethyltransferase MLL2: KMT2D; [histone H3]-lysine4 N-trimethyltransferase MLL3: KMT2C; [histone H3]-lysine4 N-trimethyltransferase MLL5: KMT2E; [histone H3]-lysine9 N-trimethyltransferase SUV39H: SUV39H1, SUV39H2; [histone H3]-lysine9 N-trimethyltransferase EHMT: EHMT2, EHMT1; [histone H3]-N6,N6-dimethyl-lysine9 N-methyltransferase: SETDB1 (106979835); [histone H3]-lysine4 N-trimethyltransferase SETD1: SETD1B, SETD1A; [histone H3]-lysine36 N-trimethyltransferase: SETD2; [histone H3]-lysine36 N-dimethyltransferase NSD2: NSD2; [histone H3]-lysine4 N-dimethyltransferase / [histone H3]-lysine27 N-dimethyltransferase: NSD3; [histone H3]-lysine4/36 N-trimethyltransferase SMYD: SMYD2, SMYD3, SMYD1; [histone H3]-lysine79 N-trimethyltransferase: DOT1L; [histone H3]-lysine27 N-trimethyltransferase EZH2: EZH2; [histone H3]-lysine9 N-trimethyltransferase PRDM2: PRDM2; [histone H3]-lysine4 N-trimethyltransferase MLL4: KMT2B; [histone H3]-lysine36 N-dimethyltransferase NSD1: NSD1; [histone H3]-lysine27 N-trimethyltransferase EZH1: EZH1; calmodulin-lysine N-methyltransferase: CAMKMT; [histone H3]-lysine4 N-trimethyltransferase PRDM7/9: PRDM7.
* N6,N6,N6-Trimethyl-L-lysine => (3S)-3-Hydroxy-N6,N6,N6-trimethyl-L-lysine. N6,N6,N6-Trimethyl-L-lysine + 2-Oxoglutarate + Oxygen <=> (3S)-3-Hydroxy-N6,N6,N6-trimethyl-L-lysine + Succinate + CO2 (R03451, EC 1.14.11.8). Catalysed by trimethyllysine dioxygenase: TMLHE (106987211).
* 4-Trimethylammoniobutanal => 4-Trimethylammoniobutanoate. 4-Trimethylammoniobutanal + NAD+ + H2O <=> 4-Trimethylammoniobutanoate + NADH + H+ (R03283, EC 1.2.1.3, 1.2.1.47). Catalysed by aldehyde dehydrogenase (NAD+): ALDH1B1 (106981317), ALDH3A2 (106981439), ALDH2 (106982096), ALDH16A1 (106988674); aldehyde dehydrogenase family 9 member A1: ALDH9A1 (106965587); aldehyde dehydrogenase family 7 member A1: ALDH7A1.
* 4-Trimethylammoniobutanoate => Carnitine. 4-Trimethylammoniobutanoate + 2-Oxoglutarate + Oxygen <=> Carnitine + Succinate + CO2 (R02397, EC 1.14.11.1). Catalysed by gamma-butyrobetaine dioxygenase: BBOX1 (106970275).

This pathway is Lysine degradation - Acinonyx jubatus (cheetah).
KEGG pathway aju00310
Class: Metabolism > Amino acid metabolism

Modules complete in this genome:
* Lysine degradation, lysine => saccharopine => acetoacetyl-CoA (M00032)
